EMBL GEMs Rhizobium arenae MIM27: Cofactor and Prosthetic Group Biosynthesis
Organism: Rhizobium arenae MIM27
129 reactions and 105 genes.
The model file names no subsystems; reactions are grouped by the subsystem or pathway that their identifiers have in BiGG, VMH, KEGG or MetaCyc, so a group may be only a fragment of its pathway.

1. 4-amino-4-deoxychorismate synthase (ADCS), EC 2.6.1.85
   Chorismate + L-Glutamine -> 4-amino-4-deoxychorismate + L-Glutamate  (cytosol)
   Genes: WP_075291289.1

2. 4-aminobenzoate synthase (ADCL), EC 4.1.3.38
   4-amino-4-deoxychorismate -> 4-Aminobenzoate + H+ + Pyruvate  (cytosol)
   Genes: WP_075290321.1 or WP_075291289.1

3. Dihydropteroate synthase (DHPS2), EC 2.5.1.15
   4-Aminobenzoate + 6-hydroxymethyl-dihydropterin pyrophosphate -> Dihydropteroate + Diphosphate  (cytosol)
   Genes: WP_075288949.1

4. Dihydrofolate synthase (DHFS), EC 6.3.2.17
   ATP + Dihydropteroate + L-Glutamate -> ADP + 7,8-Dihydrofolate + H+ + Phosphate  (cytosol)
   Genes: WP_075291909.1

5. Dihydrofolate reductase (DHFR), EC 1.5.1.3
   7,8-Dihydrofolate + H+ + NADPH <-> NADP+ + 5,6,7,8-Tetrahydrofolate  (cytosol)
   Genes: WP_075292300.1

6. Gamma-glutamylcysteine synthetase (GLUCYS), EC 6.3.2.2
   ATP + L-Cysteine + L-Glutamate -> ADP + Gamma-L-Glutamyl-L-cysteine + H+ + Phosphate  (cytosol)

7. Glutathione synthetase (GTHS), EC 6.3.2.3
   ATP + Gamma-L-Glutamyl-L-cysteine + Glycine -> ADP + Reduced glutathione + H+ + Phosphate  (cytosol)
   Genes: WP_075290924.1

8. Formaldehyde glutathione ligase (spontaneous) (FALGTHLs), EC 4.4.1.22
   Formaldehyde + Reduced glutathione <-> Hydroxymethylglutathione  (cytosol)
   Genes: none (spontaneous)

9. Formaldehyde dehydrogenase (FALDH2), EC 1.1.1, 1.1.1.284
   Hydroxymethylglutathione + NAD+ <-> S-Formylglutathione + H+ + NADH  (cytosol)
   Genes: WP_075288760.1

10. S-Formylglutathione hydralase (SFGTHi), EC 3.1.2.12
   S-Formylglutathione + H2O -> Formate + Reduced glutathione + H+  (cytosol)
   Genes: WP_075288756.1 or WP_075291264.1

11. Glutathione oxidoreductase (GTHOr), EC 1.8.1.7
   Oxidized glutathione + H+ + NADPH <-> 2 Reduced glutathione + NADP+  (cytosol)
   Genes: WP_075288909.1

12. Glutamyl-tRNA synthetase (GLUTRS), EC 6.1.1.24
   ATP + L-Glutamate + TRNA (Glu) -> AMP + L-Glutamyl-tRNA(Glu) + Diphosphate  (cytosol)
   Genes: WP_075291200.1 or WP_075291470.1

13. Glutamyl-tRNA reductase (GLUTRR), EC 1.2.1.70
   L-Glutamyl-tRNA(Glu) + H+ + NADPH -> L-Glutamate 1-semialdehyde + NADP+ + TRNA (Glu)  (cytosol)

14. Glutamate-1-semialdehyde aminotransferase (G1SAT), EC 5.4.3.8
   L-Glutamate 1-semialdehyde <-> 5-Amino-4-oxopentanoate  (cytosol)
   Genes: WP_075293106.1

15. Porphobilinogen synthase (PPBNGS), EC 4.2.1.24
   2 5-Amino-4-oxopentanoate -> H+ + 2 H2O + Porphobilinogen  (cytosol)
   Genes: WP_075288637.1

16. Hydroxymethylbilane synthase (HMBS), EC 4.3.1.8
   H2O + 4 Porphobilinogen -> Hydroxymethylbilane + 4 Ammonium  (cytosol)

17. Uroporphyrinogen-III synthase (UPP3S), EC 4.2.1.75
   Hydroxymethylbilane -> H2O + Uroporphyrinogen III  (cytosol)
   Genes: WP_075292698.1

18. Uroporphyrinogen methyltransferase (UPP3MT), EC 2.1.1.107
   2 S-Adenosyl-L-methionine + Uroporphyrinogen III -> 2 S-Adenosyl-L-homocysteine + Dihydrosirohydrochlorin + H+  (cytosol)
   Genes: WP_075288829.1 or WP_075291398.1 or WP_075292698.1

19. Sirohydrochlorin dehydrogenase (NAD) (SHCHD2), EC 1.3.1.76
   Dihydrosirohydrochlorin + NAD+ -> H+ + NADH + Sirohydrochlorin  (cytosol)
   Genes: WP_075288829.1 or WP_075291398.1

20. Sirohydrochlorin ferrochelatase (SHCHF), EC 4.99.1.4
   Fe2+ + Sirohydrochlorin -> 3 H+ + Siroheme  (cytosol)
   Genes: WP_075288829.1 or WP_075291398.1

21. Uroporphyrinogen decarboxylase (uroporphyrinogen III) (UPPDC1), EC 4.1.1.37
   4 H+ + Uroporphyrinogen III -> 4 CO2 + Coproporphyrinogen III  (cytosol)
   Genes: WP_075291881.1

22. Coproporphyrinogen oxidase (O2 required) (CPPPGO), EC 1.3.3.3
   Coproporphyrinogen III + 2 H+ + O2 -> 2 CO2 + 2 H2O + Protoporphyrinogen IX  (cytosol)
   Genes: WP_075289230.1

23. Protoporphyrinogen oxidase (aerobic) (PPPGO), EC 1.3.3.4
   1.5 O2 + Protoporphyrinogen IX -> 3 H2O + Protoporphyrin  (cytosol)
   Genes: WP_075291491.1 or WP_075291880.1

24. Ferrochelatase (FCLT), EC 4.99.1.1
   Fe2+ + Protoporphyrin -> 2 H+ + Protoheme  (cytosol)
   Genes: WP_075291295.1

25. Heme O synthase (HEMEOS), EC 2.5.1.-
   Farnesyl diphosphate + H2O + Protoheme -> Heme O + Diphosphate  (cytosol)
   Genes: WP_075290049.1

26. Oxygen Independent coproporphyrinogen-III oxidase (CPPPGO2), EC 1.3.99.22
   2 S-Adenosyl-L-methionine + Coproporphyrinogen III -> 2 CO2 + 2 5'-Deoxyadenosine + 2 L-Methionine + Protoporphyrinogen IX  (cytosol)
   Genes: WP_075290702.1 or WP_075291112.1

27. 5'-deoxyadenosine nuclosidase (5DOAN)
   5'-Deoxyadenosine + H2O -> 5'-deoxyribose + Adenine  (cytosol)
   Genes: WP_075290956.1

28. O-Phospho-4-hydroxy-L-threonine:2-oxoglutarate aminotransferase (OHPBAT), EC 2.6.1.52
   L-Glutamate + 2-Oxo-3-hydroxy-4-phosphobutanoate <-> 2-Oxoglutarate + O-Phospho-4-hydroxy-L-threonine  (cytosol)

29. 4-Hydroxy-L-threonine synthase (4HTHRS), EC 4.2.3.1
   H2O + O-Phospho-4-hydroxy-L-threonine -> 4-Hydroxy-L-threonine + Phosphate  (cytosol)
   Genes: WP_075290066.1

30. 4-Hydroxy-L-threonine kinase (4HTHRK), EC 2.7.1
   4-Hydroxy-L-threonine + ATP -> ADP + H+ + O-Phospho-4-hydroxy-L-threonine  (cytosol)

31. Pyridoxine 5'-phosphate synthase (PDX5PS)
   1-deoxy-D-xylulose 5-phosphate + NAD+ + O-Phospho-4-hydroxy-L-threonine -> CO2 + H+ + 2 H2O + NADH + Pyridoxine 5'-phosphate + Phosphate  (cytosol)
   Genes: WP_075290325.1 and WP_075292783.1

32. Pyridoxine 5'-phosphate oxidase (PDX5POi), EC 1.4.3.5
   O2 + Pyridoxine 5'-phosphate -> Hydrogen peroxide + Pyridoxal 5'-phosphate  (cytosol)
   Genes: WP_083637397.1

33. D-alanine transaminase (ALATA_D2)
   D-Alanine + Pyridoxal 5'-phosphate -> Pyridoxamine 5'-phosphate + Pyruvate  (cytosol)
   Genes: WP_075288640.1

34. Hypothetical enyme (HYPOE), EC 3.1.3.74
   H2O + Pyridoxamine 5'-phosphate -> Phosphate + Pyridoxamine  (cytosol)

35. Pyridoxamine kinase (PYDAMK), EC 2.7.1.35
   ATP + Pyridoxamine -> ADP + H+ + Pyridoxamine 5'-phosphate  (cytosol)
   Genes: WP_075291861.1

36. Pyridoxamine 5'-phosphate oxidase (PYAM5PO), EC 1.4.3.5
   H2O + O2 + Pyridoxamine 5'-phosphate -> Hydrogen peroxide + Ammonium + Pyridoxal 5'-phosphate  (cytosol)
   Genes: WP_083637397.1

37. Alanine transaminase (ALATA_L2)
   L-Alanine + Pyridoxal 5'-phosphate -> Pyridoxamine 5'-phosphate + Pyruvate  (cytosol)
   Genes: WP_075288640.1

38. Pyridoxal 5-phosphate phosphatase (PYDXPP), EC 3.1.3.74
   H2O + Pyridoxal 5'-phosphate -> Phosphate + Pyridoxal  (cytosol)
   Genes: WP_075291861.1

39. Pyridoxal kinase (PYDXK), EC 2.7.1.35
   ATP + Pyridoxal -> ADP + H+ + Pyridoxal 5'-phosphate  (cytosol)
   Genes: WP_075291861.1

40. Pyridoxine 5-phosphate phosphatase (PDXPP), EC 3.1.3.74
   H2O + Pyridoxine 5'-phosphate -> Phosphate + Pyridoxine  (cytosol)
   Genes: WP_075291861.1

41. Pyridoxine kinase (PYDXNK), EC 2.7.1.35
   ATP + Pyridoxine -> ADP + H+ + Pyridoxine 5'-phosphate  (cytosol)
   Genes: WP_075291861.1

42. S-adenosylmethione:2-demthylmenaquinole methyltransferase (menaquinone 8) (AMMQLT8), EC 2.1.1.163
   2-Demethylmenaquinol 8 + S-Adenosyl-L-methionine -> S-Adenosyl-L-homocysteine + H+ + Menaquinol 8  (cytosol)
   Genes: WP_075290897.1 or WP_083637631.1

43. L-aspartate oxidase (ASPO3)
   L-Aspartate + Ubiquinone-8 -> H+ + Iminoaspartate + Ubiquinol-8  (cytosol)
   Genes: WP_075290273.1

44. Quinolinate synthase (QULNS), EC 2.5.1.72
   Dihydroxyacetone phosphate + Iminoaspartate -> 2 H2O + Phosphate + Quinolinate  (cytosol)
   Genes: WP_075290272.1

45. Nicotinate-nucleotide diphosphorylase (carboxylating) (NNDPR), EC 2.4.2.19
   2 H+ + 5-Phospho-alpha-D-ribose 1-diphosphate + Quinolinate -> CO2 + Nicotinate D-ribonucleotide + Diphosphate  (cytosol)
   Genes: WP_075290440.1

46. L-aspartate oxidase (ASPO5), EC 1.5.99
   L-Aspartate + Fumarate -> H+ + Iminoaspartate + Succinate  (cytosol)
   Genes: WP_075290273.1

47. L-aspartate oxidase (ASPO6), EC 1.4.3.16
   L-Aspartate + O2 -> H+ + Hydrogen peroxide + Iminoaspartate  (cytosol)
   Genes: WP_075290273.1

48. Biotin synthase (BTS3r), EC 2.8.1.6
   Dethiobiotin + 2 Sulfur <-> Biotin + Hydrogen sulfide  (cytosol)

49. Cyclic pyranopterin monophosphate synthase (CPMPS), EC 4.1.99.18
   GTP + H2O -> Cyclic pyranopterin monophosphate + Diphosphate  (cytosol)

50. Molybdopterin synthase (MPTS)
   Cyclic pyranopterin monophosphate + Cu2+ + 2 MoaD Protein with thiocarboxylate -> 5 H+ + 2 MoaD Protein with carboxylate + Molybdopterin  (cytosol)
   Genes: WP_075290338.1 and WP_075290339.1

51. Molybdopterin synthase sulfurylase (MPTSS)
   ATP + H+ + MoaD Protein with carboxylate -> MoaD Protein with bound AMP + Diphosphate  (cytosol)

52. MoaD sulfuration (nadh, assumed) (MOADSUx)
   IscS with bound sulfur + MoaD Protein with bound AMP + NADH -> AMP + IscS sulfur acceptor protein + MoaD Protein with thiocarboxylate + NAD+  (cytosol)

53. ISC Cysteine desulfuration (ICYSDS)
   L-Cysteine + IscS sulfur acceptor protein -> L-Alanine + IscS with bound sulfur  (cytosol)
   Genes: WP_075289081.1

54. Molybdopterin adenylyltransferase (MPTAT), EC 2.7.7.75
   ATP + H+ + Molybdopterin -> Adenylated molybdopterin + Diphosphate  (cytosol)
   Genes: WP_075289990.1

55. Bis-molybdenum cofactor synthase (BMOCOS)
   Molybdenum cofactor + Adenylated molybdopterin -> AMP + Bis-molybdenum cofactor + Cu2+  (cytosol)
   Genes: WP_075289113.1

56. Bis-molybdopterin guanine dinucleotide synthase (single GDP) (BMOGDS1)
   Bis-molybdenum cofactor + GTP + H+ -> Bis-molybdopterin mono-guanine dinucleotide + Diphosphate  (cytosol)
   Genes: WP_075288990.1

57. Bis-molybdopterin guanine dinucleotide synthase (BMOGDS2)
   Bis-molybdopterin mono-guanine dinucleotide + GTP + H+ -> Bis-molybdopterin guanine dinucleotide + Diphosphate  (cytosol)
   Genes: WP_075288990.1

58. Molybdenum cofactor synthase (MOCOS)
   2 H+ + Molybdate + Adenylated molybdopterin -> AMP + Cu2+ + H2O + Molybdenum cofactor  (cytosol)
   Genes: WP_075289113.1

59. 3,4-Dihydroxy-2-butanone-4-phosphate synthase (DB4PS), EC 4.1.99.12
   D-Ribulose 5-phosphate -> 3,4-dihydroxy-2-butanone 4-phosphate + Formate + H+  (cytosol)
   Genes: WP_075290038.1

60. Riboflavin synthase (RBFSa), EC 2.5.1.78
   4-(1-D-Ribitylamino)-5-aminouracil + 3,4-dihydroxy-2-butanone 4-phosphate -> 6,7-Dimethyl-8-(1-D-ribityl)lumazine + 2 H2O + Phosphate  (cytosol)
   Genes: WP_075288646.1

61. Riboflavin synthase (RBFSb), EC 2.5.1.9
   2 6,7-Dimethyl-8-(1-D-ribityl)lumazine -> 4-(1-D-Ribitylamino)-5-aminouracil + Riboflavin  (cytosol)
   Genes: WP_075288643.1 or WP_075292163.1

62. Riboflavin kinase (RBFK), EC 2.7.1.26
   ATP + Riboflavin -> ADP + FMN + H+  (cytosol)
   Genes: WP_075289946.1

63. FMN adenylyltransferase (FMNAT), EC 2.7.7.2
   ATP + FMN + H+ -> FAD + Diphosphate  (cytosol)
   Genes: WP_075289946.1

64. FMN reductase (FMNRx), EC 1.5.1.42
   FMN + H+ + NADH -> Reduced FMN + NAD+  (cytosol)
   Genes: WP_075289757.1

65. 1,4-dihydroxy-2-napthoyl-CoA synthase (DHNCOAS)
   H+ + O-Succinylbenzoyl-CoA -> 1,4-dihydroxy-2-napthoyl-CoA + H2O  (cytosol)

66. 1,4-dihydroxy-2-napthoyl-CoA thioesterase (DHNCOAT)
   1,4-dihydroxy-2-napthoyl-CoA + H2O -> CoA + 1,4-Dihydroxy-2-naphthoate + H+  (cytosol)
   Genes: WP_075291326.1

67. 1,4-dihydroxy-2-naphthoate octaprenyltransferase (DHNAOT)
   1,4-Dihydroxy-2-naphthoate + All-trans-Octaprenyl diphosphate -> 2-Demethylmenaquinone 8 + CO2 + H+ + Diphosphate  (cytosol)

68. S-adenosylmethione:2-demethylmenaquinone methyltransferase (AMMQT8_2)
   2-Demethylmenaquinone 8 + S-Adenosyl-L-methionine -> S-Adenosyl-L-homocysteine + H+ + Menaquinone 8  (cytosol)
   Genes: WP_075290897.1 or WP_075292463.1

69. L-aspartate oxidase (ASPO4)
   L-Aspartate + Menaquinone 8 -> H+ + Iminoaspartate + Menaquinol 8  (cytosol)
   Genes: WP_075290273.1

70. 1-Deoxy-D-xylulose kinase (DXYLK), EC 2.7.1
   ATP + 1-deoxy-D-xylulose -> ADP + 1-deoxy-D-xylulose 5-phosphate + H+  (cytosol)
   Genes: WP_075291215.1

71. 1-deoxy-D-xylulose reductoisomerase (DXPRIi), EC 1.1.1.267
   1-deoxy-D-xylulose 5-phosphate + H+ + NADPH -> 2-C-methyl-D-erythritol 4-phosphate + NADP+  (cytosol)
   Genes: WP_075291575.1

72. 2-C-methyl-D-erythritol 4-phosphate cytidylyltransferase (MEPCT), EC 2.7.7.60
   2-C-methyl-D-erythritol 4-phosphate + CTP + H+ -> 4-(cytidine 5'-diphospho)-2-C-methyl-D-erythritol + Diphosphate  (cytosol)

73. 4-(cytidine 5'-diphospho)-2-C-methyl-D-erythritol kinase (CDPMEK), EC 2.7.1.148
   4-(cytidine 5'-diphospho)-2-C-methyl-D-erythritol + ATP -> 2-phospho-4-(cytidine 5'-diphospho)-2-C-methyl-D-erythritol + ADP + H+  (cytosol)
   Genes: WP_075290386.1

74. 2-C-methyl-D-erythritol 2,4-cyclodiphosphate synthase (MECDPS), EC 4.6.1.12
   2-phospho-4-(cytidine 5'-diphospho)-2-C-methyl-D-erythritol -> 2-C-methyl-D-erythritol 2,4-cyclodiphosphate + CMP  (cytosol)
   Genes: WP_075288818.1

75. 2C-methyl-D-erythritol 2,4 cyclodiphosphate dehydratase (MECDPDH2)
   2-C-methyl-D-erythritol 2,4-cyclodiphosphate + NADH -> 1-hydroxy-2-methyl-2-(E)-butenyl 4-diphosphate + H2O + NAD+  (cytosol)
   Genes: WP_075291762.1

76. 1-hydroxy-2-methyl-2-(E)-butenyl 4-diphosphate reductase (dmpp) (DMPPS), EC 1.17.1.2
   H+ + 1-hydroxy-2-methyl-2-(E)-butenyl 4-diphosphate + NADH -> Dimethylallyl diphosphate + H2O + NAD+  (cytosol)
   Genes: WP_075290055.1 or WP_075290714.1

77. Dimethylallyltranstransferase (DMATT), EC 2.5.1.1
   Dimethylallyl diphosphate + Isopentenyl diphosphate -> Geranyl diphosphate + Diphosphate  (cytosol)
   Genes: WP_075289992.1 or WP_075291765.1

78. Geranyltranstransferase (GRTT), EC 2.5.1.10
   Geranyl diphosphate + Isopentenyl diphosphate -> Farnesyl diphosphate + Diphosphate  (cytosol)
   Genes: WP_075289992.1 or WP_075291765.1

79. Octaprenyl pyrophosphate synthase (OCTDPS), EC 2.5.1.90
   Farnesyl diphosphate + 5 Isopentenyl diphosphate -> All-trans-Octaprenyl diphosphate + 5 Diphosphate  (cytosol)
   Genes: WP_075289992.1

80. Hydroxybenzoate octaprenyltransferase (HBZOPT), EC 2.5.1.39
   4-Hydroxybenzoate + All-trans-Octaprenyl diphosphate -> 3-Octaprenyl-4-hydroxybenzoate + Diphosphate  (cytosol)
   Genes: WP_075290012.1

81. Octaprenyl-hydroxybenzoate decarboxylase (OPHBDC), EC 4.1.1.98
   3-Octaprenyl-4-hydroxybenzoate + H+ -> 2-Octaprenylphenol + CO2  (cytosol)

82. 2-Octaprenylphenol hydroxylase (OPHHX)
   2-Octaprenylphenol + 0.5 O2 -> 2-Octaprenyl-6-hydroxyphenol  (cytosol)
   Genes: WP_075290898.1

83. Undecaprenyl diphosphate synthase (UDCPDPS), EC 2.5.1, 2.5.1.31, 2.5.1.
   Farnesyl diphosphate + 8 Isopentenyl diphosphate -> 8 Diphosphate + Undecaprenyl diphosphate  (cytosol)
   Genes: WP_075288863.1

84. 1-hydroxy-2-methyl-2-(E)-butenyl 4-diphosphate reductase (ipdp) (IPDPS), EC 1.17.1.2
   H+ + 1-hydroxy-2-methyl-2-(E)-butenyl 4-diphosphate + NADH -> H2O + Isopentenyl diphosphate + NAD+  (cytosol)
   Genes: WP_075290055.1 or WP_075290714.1

85. Erythrose 4-phosphate dehydrogenase (E4PD), EC 1.2.1.72
   D-Erythrose 4-phosphate + H2O + NAD+ <-> 4-Phospho-D-erythronate + 2 H+ + NADH  (cytosol)
   Genes: WP_075291308.1

86. Erythronate 4-phosphate (4per) dehydrogenase (PERD), EC 1.1.1.290
   4-Phospho-D-erythronate + NAD+ <-> H+ + NADH + 2-Oxo-3-hydroxy-4-phosphobutanoate  (cytosol)

87. FAD reductase (FADRx), EC 1.5.1.45
   FAD + H+ + NADH -> FADH2 + NAD+  (cytosol)
   Genes: WP_075290909.1 or WP_083637706.1

88. GDP diphosphokinase (GDPDPK), EC 2.7.6.5
   ATP + GDP -> AMP + H+ + Guanosine 3',5'-bis(diphosphate)  (cytosol)
   Genes: WP_075290245.1

89. Guanosine-3',5'-bis(diphosphate) 3'-diphosphatase (PPGPPDP), EC 3.1.7.2
   H2O + Guanosine 3',5'-bis(diphosphate) -> GDP + Diphosphate  (cytosol)
   Genes: WP_075288827.1 or WP_075290245.1

90. Glutathione hydralase (periplasmic) (GTHRDHpp), EC 3.4.19, 3.4.19.13
   Reduced glutathione + H2O -> Cys-Gly + L-Glutamate  (periplasm)

91. GTP cyclohydrolase I (GTPCI), EC 3.5.4.16
   GTP + H2O -> 2-Amino-4-hydroxy-6-(erythro-1,2,3-trihydroxypropyl)dihydropteridine triphosphate + Formate + H+  (cytosol)
   Genes: WP_075288780.1 or WP_075289696.1

92. Dihydroneopterin triphosphate pyrophosphatase (DNTPPA), EC 3.6.1.67
   2-Amino-4-hydroxy-6-(erythro-1,2,3-trihydroxypropyl)dihydropteridine triphosphate + H2O -> Dihydroneopterin monophosphate + H+ + Diphosphate  (cytosol)
   Genes: WP_075289792.1 or WP_075290843.1 or WP_075291478.1 or WP_075291838.1

93. Dihydroneopterin monophosphate dephosphorylase (DNMPPA), EC 3.6.1.-
   Dihydroneopterin monophosphate + H2O -> Dihydroneopterin + Phosphate  (cytosol)
   Genes: WP_075289792.1 or WP_075291838.1

94. Dihydroneopterin aldolase reversible (DHNPA2r), EC 4.1.2.25
   Dihydroneopterin <-> 6-hydroxymethyl dihydropterin + Glycolaldehyde  (cytosol)
   Genes: WP_075288950.1 or WP_075291630.1

95. 6-hydroxymethyl-dihydropterin pyrophosphokinase (HPPK2), EC 2.7.6.3
   6-hydroxymethyl dihydropterin + ATP -> 6-hydroxymethyl-dihydropterin pyrophosphate + AMP + H+  (cytosol)
   Genes: WP_075288951.1

96. GTP cyclohydrolase II (25drapp) (GTPCII2), EC 3.5.4.25
   GTP + 3 H2O -> 2,5-Diamino-6-(ribosylamino)-4-(3H)-pyrimidinone 5'-phosphate + Formate + 2 H+ + Diphosphate  (cytosol)
   Genes: WP_075290038.1

97. Diaminohydroxyphosphoribosylaminopryrimidine deaminase (25drapp) (DHPPDA2), EC 3.5.4.26
   2,5-Diamino-6-(ribosylamino)-4-(3H)-pyrimidinone 5'-phosphate + H+ + H2O -> 5-Amino-6-(5'-phosphoribosylamino)uracil + Ammonium  (cytosol)
   Genes: WP_075288642.1

98. 5-amino-6-(5-phosphoribosylamino)uracil reductase (APRAUR), EC 1.1.1.193
   5-Amino-6-(5'-phosphoribosylamino)uracil + H+ + NADPH -> 5-Amino-6-(5'-phosphoribitylamino)uracil + NADP+  (cytosol)
   Genes: WP_075288642.1

99. Pyrimidine phosphatase (PMDPHT), EC 3.1.3.-
   5-Amino-6-(5'-phosphoribitylamino)uracil + H2O -> 4-(1-D-Ribitylamino)-5-aminouracil + Phosphate  (cytosol)

100. GTP diphosphokinase (GTPDPK), EC 2.7.6.5
   ATP + GTP -> AMP + Guanosine 3'-diphosphate 5'-triphosphate + H+  (cytosol)
   Genes: WP_075290245.1

101. Guanosine 3'-diphosphate 5'-triphosphate 3'-diphosphatase (GDPTPDP), EC 3.1.7.2
   Guanosine 3'-diphosphate 5'-triphosphate + H2O -> GTP + Diphosphate  (cytosol)
   Genes: WP_075288827.1 or WP_075290245.1

102. Hydroxyethylthiazole kinase (HETZK), EC 2.7.1.50
   4-Methyl-5-(2-hydroxyethyl)-thiazole + ATP -> 4-Methyl-5-(2-phosphoethyl)-thiazole + ADP + H+  (cytosol)
   Genes: WP_075290909.1

103. Thiamine-phosphate diphosphorylase (TMPPP), EC 2.5.1.3
   2-Methyl-4-amino-5-hydroxymethylpyrimidine diphosphate + 4-Methyl-5-(2-phosphoethyl)-thiazole + H+ -> Diphosphate + Thiamin monophosphate  (cytosol)
   Genes: WP_075290910.1

104. Thiamine-phosphate kinase (TMPK), EC 2.7.4.16
   ATP + Thiamin monophosphate -> ADP + Thiamine diphosphate  (cytosol)

105. Hydroxymethylpyrimidine kinase (ATP) (HMPK1), EC 2.7.1.49
   4-Amino-5-hydroxymethyl-2-methylpyrimidine + ATP -> 4-Amino-2-methyl-5-phosphomethylpyrimidine + ADP + H+  (cytosol)
   Genes: WP_075290910.1 or WP_075290911.1 or WP_075291861.1

106. Phosphomethylpyrimidine kinase (PMPK), EC 2.7.4.7
   4-Amino-2-methyl-5-phosphomethylpyrimidine + ATP -> 2-Methyl-4-amino-5-hydroxymethylpyrimidine diphosphate + ADP  (cytosol)
   Genes: WP_075290910.1 or WP_075290911.1

107. Lipoyl(octanoyl) transferase (LIPOCT)
   H+ + Octanoyl-ACP (n-C8:0ACP) -> Acyl carrier protein + Octanoate (protein bound)  (cytosol)
   Genes: WP_075288764.1

108. Lipoate synthase (LIPOS)
   [4Fe-4S] iron-sulfur cluster + 2 S-Adenosyl-L-methionine + H+ + NAD+ + Octanoate (protein bound) -> [2Fe-2S] iron-sulfur cluster + 2 5'-Deoxyadenosine + 2 Fe2+ + Lipoate (protein bound) + 2 L-Methionine + NADH  (cytosol)
   Genes: WP_075288813.1

109. Biotin synthase (BTS5)
   [2Fe-2S] iron-sulfur cluster + S-Adenosyl-L-methionine + Dethiobiotin -> [2Fe-1S] desulfurated iron-sulfur cluster + Biotin + 5'-Deoxyadenosine + H+ + L-Methionine  (cytosol)

110. SUF [2Fe-2S] regeneration (S2FE2SR)
   [2Fe-1S] desulfurated iron-sulfur cluster + ATP + H2O + SufBCD scaffold complex + SufSE with bound sulfur -> ADP + 5 H+ + Phosphate + SufBCD with bound [2Fe-2S] cluster + SufSE sulfur acceptor complex  (cytosol)
   Genes: WP_075289076.1 and WP_075289077.1 and WP_075289078.1 and WP_075289080.1 and WP_075290416.1

111. SUF [2Fe-2S] Synthesis II (S2FE2SS2)
   ATP + FADH2 + 2 Fe2+ + H2O + SufBCD with bound [2Fe-2S] cluster + 2 SufSE with bound sulfur -> ADP + FAD + 7 H+ + Phosphate + SufBCD with two bound [2Fe-2S] clusters + 2 SufSE sulfur acceptor complex  (cytosol)

112. SUF [4Fe-4S] Reduction (S4FE4SR)
   FADH2 + 2 H+ + SufBCD with two bound [2Fe-2S] clusters -> FAD + SufBCD with bound [4Fe-4S] cluster  (cytosol)
   Genes: WP_075289077.1 and WP_075289078.1 and WP_075289080.1

113. SUF [4Fe-4S] Transfer (S4FE4ST)
   4 H+ + SufBCD with bound [4Fe-4S] cluster -> [4Fe-4S] iron-sulfur cluster + SufBCD scaffold complex  (cytosol)
   Genes: (WP_075289074.1 and WP_075289077.1 and WP_075289078.1 and WP_075289080.1) or (WP_075289077.1 and WP_075289078.1 and WP_075289080.1 and WP_075289218.1)

114. SUF Cysteine desulfuration (SCYSDS)
   L-Cysteine + SufSE sulfur acceptor complex -> L-Alanine + SufSE with bound sulfur  (cytosol)
   Genes: WP_075289076.1 and WP_075290416.1

115. SUF [2Fe-2S] Transfer (S2FE2ST)
   4 H+ + SufBCD with bound [2Fe-2S] cluster -> [2Fe-2S] iron-sulfur cluster + SufBCD scaffold complex  (cytosol)
   Genes: (WP_075289074.1 and WP_075289077.1 and WP_075289078.1 and WP_075289080.1) or (WP_075289077.1 and WP_075289078.1 and WP_075289080.1 and WP_075289218.1)

116. 3-methyl-2-oxobutanoate hydroxymethyltransferase (MOHMT), EC 2.1.2.11
   3-Methyl-2-oxobutanoate + H2O + 5,10-Methylenetetrahydrofolate -> 2-Dehydropantoate + 5,6,7,8-Tetrahydrofolate  (cytosol)
   Genes: WP_075292230.1

117. 2-dehydropantoate 2-reductase (DPR), EC 1.1.1.169
   2-Dehydropantoate + H+ + NADPH -> NADP+ + (R)-Pantoate  (cytosol)
   Genes: WP_075292778.1

118. Pantothenate synthase (PANTS), EC 6.3.2.1
   Beta-Alanine + ATP + (R)-Pantoate -> AMP + H+ + (R)-Pantothenate + Diphosphate  (cytosol)
   Genes: WP_075292229.1

119. Pantothenate kinase (PNTK), EC 2.7.1.33
   ATP + (R)-Pantothenate -> D-4'-Phosphopantothenate + ADP + H+  (cytosol)
   Genes: WP_075291923.1

120. Phosphopantothenate-cysteine ligase (PPNCL2), EC 6.3.2.5
   D-4'-Phosphopantothenate + CTP + L-Cysteine -> N-((R)-4-Phosphopantothenoyl)-L-cysteine + CMP + H+ + Diphosphate  (cytosol)
   Genes: WP_075290922.1

121. Phosphopantothenoylcysteine decarboxylase (PPCDC), EC 4.1.1.36
   N-((R)-4-Phosphopantothenoyl)-L-cysteine + H+ -> CO2 + Pantetheine 4'-phosphate  (cytosol)
   Genes: WP_075290922.1

122. Pantetheine-phosphate adenylyltransferase (PTPATi), EC 2.7.7.3
   ATP + H+ + Pantetheine 4'-phosphate -> Dephospho-CoA + Diphosphate  (cytosol)
   Genes: WP_075289089.1

123. Dephospho-CoA kinase (DPCOAK), EC 2.7.1.24
   ATP + Dephospho-CoA -> ADP + CoA + H+  (cytosol)
   Genes: WP_075291885.1

124. NAD diphosphatase (NADDP), EC 3.6.1.9
   H2O + NAD+ -> AMP + 2 H+ + NMN  (cytosol)
   Genes: WP_075290681.1 or WP_075292224.1

125. NAD kinase (NADK), EC 2.7.1.23
   ATP + NAD+ -> ADP + H+ + NADP+  (cytosol)
   Genes: WP_075289204.1

126. NAD synthase (nh3) (NADS1), EC 6.3.1.5
   ATP + Deamino-NAD+ + Ammonium -> AMP + H+ + NAD+ + Diphosphate  (cytosol)
   Genes: WP_075289226.1

127. Nmn hydrolysis (NMNR), EC 3.1.3.5
   H2O + NMN -> Phosphate + N Ribosylnicotinamide C11H15N2O5  (extracellular space)
   Genes: WP_075289181.1

128. Nicotinamidase (NNAM), EC 3.5.1.19
   H2O + Nicotinamide -> Nicotinate + Ammonium  (cytosol)
   Genes: WP_075290549.1 or WP_075292295.1 or WP_075292309.1

129. Ribosylnicotinamide kinase (RNMK), EC 2.7.1.22
   ATP + N Ribosylnicotinamide C11H15N2O5 -> ADP + H+ + NMN  (cytosol)
   Genes: WP_075292137.1